A KEGG organism pathway
Organism: Serratia liquefaciens (Prokaryotes > Bacteria > Enterobacteria > Serratia)
Projected from a reference pathway through KEGG orthologs, so not all of it need apply to this organism.
Only part of this genome's gene assignments is listed here.

## Reaction sequence 1 (genes listed for only part of it)
1) GTP => Formamidopyrimidine nucleoside triphosphate. GTP + H2O <=> Formamidopyrimidine nucleoside triphosphate (R00428, EC 3.5.4.16). Catalysed by GTP cyclohydrolase IA: M495_07320; GTP cyclohydrolase IB: M495_13110.
2) Formamidopyrimidine nucleoside triphosphate => 2,5-Diaminopyrimidine nucleoside triphosphate. Formamidopyrimidine nucleoside triphosphate + H2O <=> 2,5-Diaminopyrimidine nucleoside triphosphate + Formate (R05046, EC 3.5.4.16). Catalysed by GTP cyclohydrolase IA: M495_07320; GTP cyclohydrolase IB: M495_13110.
3) 2,5-Diaminopyrimidine nucleoside triphosphate <=> 2,5-Diamino-6-(5'-triphosphoryl-3',4'-trihydroxy-2'-oxopentyl)-amino-4-oxopyrimidine (R05048, EC 3.5.4.16). Catalysed by GTP cyclohydrolase IA: M495_07320; GTP cyclohydrolase IB: M495_13110.
4) 2,5-Diamino-6-(5'-triphosphoryl-3',4'-trihydroxy-2'-oxopentyl)-amino-4-oxopyrimidine => 7,8-Dihydroneopterin 3'-triphosphate. 7,8-Dihydroneopterin 3'-triphosphate + H2O <=> 2,5-Diamino-6-(5'-triphosphoryl-3',4'-trihydroxy-2'-oxopentyl)-amino-4-oxopyrimidine (R04639, EC 3.5.4.16). Catalysed by GTP cyclohydrolase IA: M495_07320; GTP cyclohydrolase IB: M495_13110.
5) 7,8-Dihydroneopterin 3'-triphosphate => Dihydroneopterin phosphate. 7,8-Dihydroneopterin 3'-triphosphate + H2O <=> Dihydroneopterin phosphate + Diphosphate (R04638, EC 3.6.1.67). Catalysed by dihydroneopterin triphosphate diphosphatase: nudB (M495_13960).
6) Dihydroneopterin phosphate => 7,8-Dihydroneopterin. Reaction R04621.
Alternative to steps 5-6: 7,8-Dihydroneopterin 3'-triphosphate => 7,8-Dihydroneopterin. 7,8-Dihydroneopterin 3'-triphosphate + 3 H2O <=> 7,8-Dihydroneopterin + 3 Orthophosphate (R04620, EC 3.1.3.1). Catalysed by alkaline phosphatase: M495_07200.
7) 7,8-Dihydroneopterin => 6-(Hydroxymethyl)-7,8-dihydropterin. 7,8-Dihydroneopterin <=> Glycolaldehyde + 6-(Hydroxymethyl)-7,8-dihydropterin (R03504, EC 4.1.2.25). Catalysed by 7,8-dihydroneopterin aldolase/epimerase/oxygenase: folB (M495_21590).
8) 6-(Hydroxymethyl)-7,8-dihydropterin => 6-Hydroxymethyl-7,8-dihydropterin diphosphate. ATP + 6-(Hydroxymethyl)-7,8-dihydropterin <=> AMP + 6-Hydroxymethyl-7,8-dihydropterin diphosphate (R03503, EC 2.7.6.3). Catalysed by 2-amino-4-hydroxy-6-hydroxymethyldihydropteridine diphosphokinase: M495_20815.
9) From the product of step 7: 6-(Hydroxymethyl)-7,8-dihydropterin => Dihydropteroate. 6-(Hydroxymethyl)-7,8-dihydropterin + 4-Aminobenzoate <=> Dihydropteroate + H2O (R03066, EC 2.5.1.15). Catalysed by dihydropteroate synthase: folP (M495_01745).
10) From the product of step 8: 6-Hydroxymethyl-7,8-dihydropterin diphosphate => Dihydropteroate. 6-Hydroxymethyl-7,8-dihydropterin diphosphate + 4-Aminobenzoate <=> Diphosphate + Dihydropteroate (R03067, EC 2.5.1.15). Catalysed by dihydropteroate synthase: folP.
11) Dihydropteroate => Dihydrofolate. ATP + Dihydropteroate + L-Glutamate <=> ADP + Orthophosphate + Dihydrofolate (R02237, EC 6.3.2.12, 6.3.2.17). Catalysed by dihydrofolate synthase / folylpolyglutamate synthase: M495_17115.
12) Dihydrofolate <=> Tetrahydrofolate. Tetrahydrofolate + NAD+ <=> Dihydrofolate + NADH + H+ (R00936, EC 1.5.1.3). Catalysed by dihydrofolate reductase: folA (M495_02960); dihydromonapterin reductase / dihydrofolate reductase: M495_12880. Alternatively: Tetrahydrofolate + NADP+ <=> Dihydrofolate + NADPH + H+ (R00939, EC 1.5.1.3). Catalysed by dihydrofolate reductase: folA; dihydromonapterin reductase / dihydrofolate reductase: M495_12880.

## Reaction sequence 2
1) GTP => Formamidopyrimidine nucleoside triphosphate. Reaction R00428 (M495_07320, M495_13110), as in step 1 of reaction sequence 1.
2) Formamidopyrimidine nucleoside triphosphate => 2,5-Diaminopyrimidine nucleoside triphosphate. Reaction R05046 (M495_07320, M495_13110), as in step 2 of reaction sequence 1.
3) 2,5-Diaminopyrimidine nucleoside triphosphate => 2,5-Diamino-6-(5'-triphosphoryl-3',4'-trihydroxy-2'-oxopentyl)-amino-4-oxopyrimidine. Reaction R05048 (M495_07320, M495_13110), as in step 3 of reaction sequence 1.
4) 2,5-Diamino-6-(5'-triphosphoryl-3',4'-trihydroxy-2'-oxopentyl)-amino-4-oxopyrimidine => 7,8-Dihydroneopterin 3'-triphosphate. Reaction R04639 (M495_07320, M495_13110), as in step 4 of reaction sequence 1.
5) 7,8-Dihydroneopterin 3'-triphosphate => 6-Carboxy-5,6,7,8-tetrahydropterin. 7,8-Dihydroneopterin 3'-triphosphate + H2O <=> 6-Carboxy-5,6,7,8-tetrahydropterin + Acetaldehyde + Triphosphate (R09959, EC 4.1.2.50). Catalysed by 6-pyruvoyltetrahydropterin/6-carboxytetrahydropterin synthase: M495_03400.
6) 6-Carboxy-5,6,7,8-tetrahydropterin => 7-Carboxy-7-carbaguanine. 6-Carboxy-5,6,7,8-tetrahydropterin <=> 7-Carboxy-7-carbaguanine + Ammonia (R10002, EC 4.3.99.3). Catalysed by 7-carboxy-7-deazaguanine synthase: M495_03395.
7) 7-Carboxy-7-carbaguanine => 7-Cyano-7-carbaguanine. 2 ATP + Ammonia + 7-Carboxy-7-carbaguanine <=> 2 AMP + 2 Diphosphate + 7-Cyano-7-carbaguanine (R09978, EC 6.3.4.20). Catalysed by 7-cyano-7-deazaguanine synthase: M495_04735.
8) 7-Cyano-7-carbaguanine => 7-Aminomethyl-7-carbaguanine. 7-Aminomethyl-7-carbaguanine + 2 NADP+ <=> 7-Cyano-7-carbaguanine + 2 NADPH + 2 H+ (R07605, EC 1.7.1.13). Catalysed by 7-cyano-7-deazaguanine reductase: queF (M495_21110).

## Reaction sequence 3
1) GTP => (8S)-3',8-Cyclo-7,8-dihydroguanosine 5'-triphosphate. GTP + S-Adenosyl-L-methionine + Reduced acceptor <=> (8S)-3',8-Cyclo-7,8-dihydroguanosine 5'-triphosphate + 5'-Deoxyadenosine + L-Methionine + Acceptor (R09394, EC 4.1.99.22). Catalysed by GTP 3',8-cyclase: M495_05990.
2) (8S)-3',8-Cyclo-7,8-dihydroguanosine 5'-triphosphate => Precursor Z. (8S)-3',8-Cyclo-7,8-dihydroguanosine 5'-triphosphate + H2O <=> Precursor Z + Diphosphate (R11372, EC 4.6.1.17). Catalysed by cyclic pyranopterin monophosphate synthase: moaC (M495_06000).
3) Precursor Z => Molybdopterin. Precursor Z + 2 Thiocarboxy-[sulfur-carrier protein] <=> Molybdopterin + 2 Sulfur-carrier protein (R09395, EC 2.8.1.12). Catalysed by molybdopterin synthase catalytic subunit: moaE (M495_06010).
4) Molybdopterin => Adenylated molybdopterin. ATP + Molybdopterin <=> Diphosphate + Adenylated molybdopterin (R09726, EC 2.7.7.75). Catalysed by molybdopterin adenylyltransferase: M495_05995; molybdopterin adenylyltransferase: mogA (M495_02805).
5) Adenylated molybdopterin => Molybdoenzyme molybdenum cofactor. Adenylated molybdopterin + Molybdate <=> Molybdoenzyme molybdenum cofactor + AMP + H2O (R09735, EC 2.10.1.1). Catalysed by molybdopterin molybdotransferase: M495_07255.

## Further reactions
GTP => 2,5-Diamino-6-(5-phospho-D-ribosylamino)pyrimidin-4(3H)-one. GTP + 4 H2O <=> Formate + 2,5-Diamino-6-(5-phospho-D-ribosylamino)pyrimidin-4(3H)-one + 2 Orthophosphate (R00425, EC 3.5.4.25). Catalysed by GTP cyclohydrolase II: ribA (M495_13245).
7,8-Dihydroneopterin 3'-triphosphate => 6-Pyruvoyltetrahydropterin. 7,8-Dihydroneopterin 3'-triphosphate <=> 6-Pyruvoyltetrahydropterin + Triphosphate (R04286, EC 4.2.3.12). Catalysed by 6-pyruvoyltetrahydropterin/6-carboxytetrahydropterin synthase: M495_03400.
7,8-Dihydroneopterin 3'-triphosphate <=> 7,8-Dihydromonapterin 3'-triphosphate (R11082, EC 5.1.99.7). Catalysed by D-erythro-7,8-dihydroneopterin triphosphate epimerase: folX (M495_17065).
7,8-Dihydroneopterin => 7,8-Dihydroxanthopterin. 7,8-Dihydroneopterin + Oxygen <=> 7,8-Dihydroxanthopterin + Formate + Glycolaldehyde (R11037, EC 1.13.11.81). Catalysed by 7,8-dihydroneopterin aldolase/epimerase/oxygenase: folB.
7,8-Dihydroneopterin <=> 7,8-Dihydromonapterin (R11073, EC 5.1.99.8). Catalysed by 7,8-dihydroneopterin aldolase/epimerase/oxygenase: folB.
7,8-Dihydromonapterin => 5,6,7,8-Tetrahydromonapterin. 5,6,7,8-Tetrahydromonapterin + NADP+ <=> 7,8-Dihydromonapterin + NADPH + H+ (R11019, EC 1.5.1.50). Catalysed by dihydromonapterin reductase / dihydrofolate reductase: M495_12880.
Dihydrofolate <=> Folate. Dihydrofolate + NAD+ <=> Folate + NADH + H+ (R02235, EC 1.5.1.3). Catalysed by dihydrofolate reductase: folA.
Folate => Tetrahydrofolate. Tetrahydrofolate + 2 NAD+ <=> Folate + 2 NADH + 2 H+ (R00937, EC 1.5.1.3). Catalysed by dihydrofolate reductase: folA.
Tetrahydrofolate <=> THF-L-glutamate. ATP + Tetrahydrofolate + L-Glutamate <=> ADP + Orthophosphate + THF-L-glutamate (R00942, EC 6.3.2.17). Catalysed by dihydrofolate synthase / folylpolyglutamate synthase: M495_17115.
Folate => Tetrahydrofolate. Tetrahydrofolate + 2 NADP+ <=> Folate + 2 NADPH + 2 H+ (R00940, EC 1.5.1.3). Catalysed by dihydrofolate reductase: folA.
Dihydrofolate <=> Folate. Dihydrofolate + NADP+ <=> Folate + NADPH + H+ (R02236, EC 1.5.1.3). Catalysed by dihydrofolate reductase: folA.
7,8-Dihydrobiopterin => Tetrahydrobiopterin. Tetrahydrobiopterin + NADP+ <=> 7,8-Dihydrobiopterin + NADPH + H+ (R11765, EC 1.5.1.3). Catalysed by dihydrofolate reductase: folA.
Molybdoenzyme molybdenum cofactor => Guanylyl molybdenum cofactor. Molybdoenzyme molybdenum cofactor + GTP <=> Guanylyl molybdenum cofactor + Diphosphate (R11581, EC 2.7.7.77). Catalysed by molybdenum cofactor guanylyltransferase: mobA (M495_24475).
Molybdoenzyme molybdenum cofactor => Cytidylyl molybdenum cofactor. Molybdoenzyme molybdenum cofactor + CTP <=> Cytidylyl molybdenum cofactor + Diphosphate (R11582, EC 2.7.7.76). Catalysed by molybdenum cofactor cytidylyltransferase: M495_20940.
Chorismate => 4-Amino-4-deoxychorismate. Chorismate + L-Glutamine <=> 4-Amino-4-deoxychorismate + L-Glutamate (R01716, EC 2.6.1.85). Catalysed by para-aminobenzoate synthetase component II: M495_23110; para-aminobenzoate synthetase component I: pabB (M495_14110).
4-Amino-4-deoxychorismate => 4-Aminobenzoate. 4-Amino-4-deoxychorismate <=> 4-Aminobenzoate + Pyruvate (R05553, EC 4.1.3.38). Catalysed by 4-amino-4-deoxychorismate lyase: M495_09190.
THF-polyglutamate <=> THF-polyglutamate. ATP + THF-polyglutamate(n) + L-Glutamate <=> ADP + Orthophosphate + THF-polyglutamate(n+1) (R04241, EC 6.3.2.17). Catalysed by dihydrofolate synthase / folylpolyglutamate synthase: M495_17115.

This pathway is Folate biosynthesis - Serratia liquefaciens.
KEGG pathway slq00790
Class: Metabolism > Metabolism of cofactors and vitamins

## Modules complete in this genome
Tetrahydrofolate biosynthesis, GTP => THF (M00126)
Molybdenum cofactor biosynthesis, GTP => molybdenum cofactor (M00880)
PreQ1 biosynthesis, GTP => 7-Aminomethyl-7-deazaguanine (M00988)
